A KEGG organism pathway
Organism: Ailuropoda melanoleuca (giant panda) (Eukaryotes > Animals > Mammals > Carnivora)
Derived from the reference map by orthology, which does not show that the pathway is active here.

Genes
  DAG1 (100475723): dystroglycan-like [K06265]
  TFRC (100478898): transferrin receptor protein 1-like [K06503]
  LAMP2 (100475068): lysosome-associated membrane glycoprotein 2-like [K06528]
  LAMP1 (100481024): lysosome-associated membrane glycoprotein 1-like [K06528]
  CD209 (100468094): CD209 antigen-like [K06563]
  NRP2 (100484689): neuropilin 2 [K06819]
  MYH9 (100466547): myosin-9-like [K10352]
  MYH14 (100468242): myosin-14-like [K10352]
  MYH7B (100469409): myosin, heavy chain 7B, cardiac muscle, beta [K10352]
  100469933: myosin-7-like [K10352]
  MYH6 (100470185): myosin-6-like [K10352]
  MYH10 (100473449): myosin, heavy chain 10, non-muscle [K10352]
  MYH15 (100480272): myosin-15-like [K10352]
  MYH3 (100482254): myosin, heavy chain 3, skeletal muscle, embryonic [K10352]
  100482687: myosin-2-like [K10352]
  100482937: myosin-1-like [K10352]
  100483191: myosin-4-like [K10352]
  100483607: myosin-8-like [K10352]
  MYH16 (100483776): myosin-7-like [K10352]
  MYH11 (100484803): myosin, heavy chain 11, smooth muscle [K10352]
  PCDH20 (100474951): protocadherin-20 [K16498]
  PCDH1 (100477873): protocadherin-1 isoform X2 [K16498]
  PCDH9 (100480300): protocadherin-9 isoform X6 [K16498]
  PCDH11X (100483048): LOW QUALITY PROTEIN: protocadherin-11 X-linked [K16498]
  PCDH7 (100484182): protocadherin-7 isoform X3 [K16498]

This pathway is Virion - Lassa virus and SFTS virus - Ailuropoda melanoleuca (giant panda).
KEGG pathway aml03273
Class: Genetic Information Processing > Information processing in viruses
